One subsystem of EMBL GEMs Ruegeria atlantica CECT 4292, a genome-scale metabolic model of Ruegeria atlantica CECT 4292: 71 reactions and 88 genes.
The model file names no subsystems; reactions are grouped by the subsystem or pathway that their identifiers have in BiGG, VMH, KEGG or MetaCyc, so a group may be only a fragment of its pathway.

- H+ [extracellular space] + 2-Phosphoglycolate [extracellular space] <=> 2-Phosphoglycolate [cytosol] + H+ [cytosol]. 2 Phosphoglycolate transport inout via proton symport, no gene assigned.
- 3'-AMP [extracellular space] + H+ [extracellular space] <=> H+ [cytosol] + 3'-AMP [cytosol]. 3  AMP transport inout via proton symport, no gene assigned.
- 3'-cmp [extracellular space] + H+ [extracellular space] <=> H+ [cytosol] + 3'-cmp [cytosol]. 3  CMP transport in via proton symport, no gene assigned.
- 3'-GMP [extracellular space] + H+ [extracellular space] <=> H+ [cytosol] + 3'-GMP [cytosol]. Guanosine 3  phsophate transport inout via proton symport, no gene assigned.
- 3'-UMP [extracellular space] + H+ [extracellular space] <=> H+ [cytosol] + 3'-UMP [cytosol]. 3  UMP transport in via proton symport, no gene assigned.
- ATP [cytosol] + H2O [cytosol] + L-Alanine [extracellular space] => ADP [cytosol] + L-Alanine [cytosol] + H+ [cytosol] + Phosphate [cytosol]. L-alanine transport via ABC system, encoded by RUA4292_RS05790 and RUA4292_RS05800 and RUA4292_RS05805 and WP_058271356.1 and RUA4292_RS13095.
- ATP [cytosol] + H2O [cytosol] + L-Arabinose [extracellular space] => ADP [cytosol] + L-Arabinose [cytosol] + H+ [cytosol] + Phosphate [cytosol]. L-arabinose transport via ABC system (EC 3.6.3.17), encoded by WP_058277459.1.
- L-Arabinose [extracellular space] + H+ [extracellular space] <=> L-Arabinose [cytosol] + H+ [cytosol]. L-arabinose transport via proton symport, no gene assigned.
- L-Asparagine [extracellular space] + H+ [extracellular space] <=> L-Asparagine [cytosol] + H+ [cytosol]. L asparagine reversible transport via proton symport, no gene assigned.
- R R 2 3 Butanediol [cytosol] <=> R R 2 3 Butanediol [extracellular space]. R R  butanediol transport, no gene assigned.
- Cadmium [cytosol] + H+ [extracellular space] + Potassium [extracellular space] => H+ [cytosol] + Potassium [cytosol] + Cadmium [extracellular space]. Cadminum transport out via antiport, no gene assigned.
- ATP [cytosol] + H2O [cytosol] + Choline sulfate [extracellular space] => ADP [cytosol] + H+ [cytosol] + Phosphate [cytosol] + Choline sulfate [cytosol]. Choline sulfate transport in via ABC system, no gene assigned.
- Citrate [extracellular space] + H+ [extracellular space] + Nickel [extracellular space] => Citrate [cytosol] + H+ [cytosol] + Nickel [cytosol]. Citrate transport in via Ni complex, no gene assigned.
- Citrate [extracellular space] + Co2+ [extracellular space] + H+ [extracellular space] => Citrate [cytosol] + Co2+ [cytosol] + H+ [cytosol]. Citrate transport in via Co complex, no gene assigned.
- ATP [cytosol] + Cu2+ [cytosol] + H2O [cytosol] => ADP [cytosol] + H+ [cytosol] + Phosphate [cytosol] + Cu2+ [extracellular space]. Copper export via ATPase (EC 3.6.3.4), encoded by RUA4292_RS15280.
- H+ [extracellular space] + Diacetyl [cytosol] => H+ [cytosol] + Diacetyl [extracellular space]. Diacetyl transport out via proton antiport, no gene assigned.
- D-Alanine [extracellular space] + H+ [extracellular space] <=> D-Alanine [cytosol] + H+ [cytosol]. D-alanine transport via proton symport, encoded by RUA4292_RS18335 or RUA4292_RS21280.
- Dodecanoate (n-C12:0) [periplasm] + H+ [periplasm] => Dodecanoate (n-C12:0) [cytosol] + H+ [cytosol]. Dodecanoate transport via proton symport, encoded by WP_082637154.1.
- H+ [extracellular space] + Dextrin [extracellular space] => H+ [cytosol] + Dextrin [cytosol]. Dextrin transport in via proton symport, no gene assigned.
- H+ [extracellular space] + D-Serine [extracellular space] <=> H+ [cytosol] + D-Serine [cytosol]. D-serine transport via proton symport, encoded by RUA4292_RS18335.
- ATP [cytosol] + H2O [cytosol] + Fe2+ [extracellular space] => ADP [cytosol] + Fe2+ [cytosol] + H+ [cytosol] + Phosphate [cytosol]. Iron (II) transport via ABC system, encoded by obgE.
- ATP [cytosol] + H2O [cytosol] + Fe3+ [extracellular space] => ADP [cytosol] + Fe3+ [cytosol] + H+ [cytosol] + Phosphate [cytosol]. Iron (III) transport via ABC system (EC 3.6.3.30), encoded by RUA4292_RS05305 and RUA4292_RS05310 and RUA4292_RS05315.
- Fe3+ [extracellular space] => Fe3+ [cytosol]. Ferric iron uptake, plasma membrane, encoded by RUA4292_RS18525.
- Phosphoenolpyruvate [cytosol] + D-Fructose [extracellular space] => D-Fructose 1-phosphate [cytosol] + Pyruvate [cytosol]. D-fructose transport via PEP:Pyr PTS, encoded by RUA4292_RS04565.
- D-Galactonate [extracellular space] + H+ [extracellular space] <=> D-Galactonate [cytosol] + H+ [cytosol]. D-galactonate transport via proton symport, reversible, encoded by RUA4292_RS20130.
- H+ [extracellular space] + D Galactarate [extracellular space] => H+ [cytosol] + D Galactarate [cytosol]. Galactarate transport in via proton symport, no gene assigned.
- ATP [cytosol] + H2O [cytosol] + D-Glucose [extracellular space] => ADP [cytosol] + D-Glucose [cytosol] + H+ [cytosol] + Phosphate [cytosol]. D-glucose transport via ABC system (EC 3.6.3.17), encoded by RUA4292_RS02265 and ugpC and RUA4292_RS09885.
- ATP [cytosol] + H2O [cytosol] + L-Glutamate [extracellular space] => ADP [cytosol] + L-Glutamate [cytosol] + H+ [cytosol] + Phosphate [cytosol]. L-glutamate transport via ABC system (EC 3.6.3.21), encoded by RUA4292_RS05450 and RUA4292_RS05455.
- ATP [cytosol] + H2O [cytosol] + Glycine [periplasm] => ADP [cytosol] + Glycine [cytosol] + H+ [cytosol] + Phosphate [cytosol]. Glycine transport via ABC system, encoded by RUA4292_RS02725 and RUA4292_RS02730 and RUA4292_RS02715 and RUA4292_RS02720.
- ATP [cytosol] + H2O [cytosol] + Glycine betaine [extracellular space] => ADP [cytosol] + Glycine betaine [cytosol] + H+ [cytosol] + Phosphate [cytosol]. Glycine betaine transport via ABC system, encoded by RUA4292_RS08275 and RUA4292_RS08270 and RUA4292_RS06495.
- Glycine betaine [extracellular space] + H+ [extracellular space] <=> Glycine betaine [cytosol] + H+ [cytosol]. Glycine betaine transport via proton symport, reversible, encoded by RUA4292_RS07795 or WP_058278203.1.
- ATP [cytosol] + H2O [cytosol] + Glycerol 3-phosphate [extracellular space] => ADP [cytosol] + Glycerol 3-phosphate [cytosol] + H+ [cytosol] + Phosphate [cytosol]. Sn-Glycerol 3-phosphate transport via ABC system (EC 3.6.3.20), encoded by ugpA and ugpE and ugpC and ugpB.
- H+ [periplasm] + Hexadecanoate (n-C16:0) [periplasm] => H+ [cytosol] + Hexadecanoate (n-C16:0) [cytosol]. Hexadecanoate transport via proton symport, encoded by RUA4292_RS07300.
- ATP [cytosol] + H2O [cytosol] + Hexanesulfonate [extracellular space] => ADP [cytosol] + H+ [cytosol] + Phosphate [cytosol] + Hexanesulfonate [cytosol]. Hexanesulfonate transport via ABC system, no gene assigned.
- ATP [cytosol] + H2O [cytosol] + L-Isoleucine [extracellular space] => ADP [cytosol] + H+ [cytosol] + L-Isoleucine [cytosol] + Phosphate [cytosol]. L-isoleucine transport via ABC system, encoded by RUA4292_RS05790 and RUA4292_RS05800 and RUA4292_RS05805 and WP_058271356.1 and RUA4292_RS13095.
- H+ [extracellular space] + Myo-Inositol [extracellular space] <=> H+ [cytosol] + Myo-Inositol [cytosol]. Inositol transport in via proton symport, no gene assigned.
- ATP [cytosol] + H2O [cytosol] + L-Leucine [extracellular space] => ADP [cytosol] + H+ [cytosol] + L-Leucine [cytosol] + Phosphate [cytosol]. L-leucine transport via ABC system, encoded by RUA4292_RS05790 and RUA4292_RS05800 and RUA4292_RS05805 and WP_058271356.1 and RUA4292_RS13095.
- L-Lysine [cytosol] + H+ [extracellular space] => H+ [cytosol] + L-Lysine [extracellular space]. L lysine transport out via proton antiport reversible, encoded by RUA4292_RS17995.
- ATP [cytosol] + H2O [cytosol] + Maltose [extracellular space] => ADP [cytosol] + H+ [cytosol] + Maltose [cytosol] + Phosphate [cytosol]. Maltose transport via ABC system (EC 3.6.3.19), encoded by RUA4292_RS02265 and ugpC and RUA4292_RS09885.
- ATP [cytosol] + H2O [cytosol] + Maltoheptaose [extracellular space] => ADP [cytosol] + H+ [cytosol] + Maltoheptaose [cytosol] + Phosphate [cytosol]. MALTHPabc, encoded by RUA4292_RS02265 and ugpC and RUA4292_RS09885.
- H+ [extracellular space] + D-Mannose 6-phosphate [extracellular space] <=> H+ [cytosol] + D-Mannose 6-phosphate [cytosol]. MAN6P transport inout via proton symport, no gene assigned.
- Magnesium [extracellular space] => Magnesium [cytosol]. Magnesium transport in/out via permease (no H+), encoded by mgtE.
- ATP [cytosol] + H2O [cytosol] + Mn2+ [extracellular space] => ADP [cytosol] + H+ [cytosol] + Mn2+ [cytosol] + Phosphate [cytosol]. Manganese transport via ABC system (EC 3.6.3.35), encoded by RUA4292_RS07635 and RUA4292_RS07625 and RUA4292_RS07630 and RUA4292_RS07640.
- 4 H+ [cytosol] + Sodium [cytosol] + Nicotinamide adenine dinucleotide - reduced [cytosol] + Ubiquinone-8 [cytosol] => Nicotinamide adenine dinucleotide [cytosol] + Ubiquinol-8 [cytosol] + 3 H+ [periplasm] + Sodium [periplasm]. NADH: quinone oxidoreductas, NQR-type, encoded by nqrE and RUA4292_RS08000 and RUA4292_RS08005 and RUA4292_RS08010 and nqrF and RUA4292_RS07995.
- H+ [periplasm] + Ammonium [periplasm] => H+ [cytosol] + Ammonium [cytosol]. Ammonia ireversible transport (periplasm), encoded by RUA4292_RS04785.
- H+ [extracellular space] + Nitrite [extracellular space] <=> H+ [cytosol] + Nitrite [cytosol]. Nitrite transport in via proton symport, reversible, no gene assigned.
- H+ [extracellular space] + Nitrate [extracellular space] => H+ [cytosol] + Nitrate [cytosol]. Nitrate transport in via proton symport, encoded by RUA4292_RS11655.
- H+ [periplasm] + Undecaprenyl diphosphate galactose-rhamnose-mannose-abequose-acetyl [cytosol] => H+ [cytosol] + Undecaprenyl diphosphate galactose-rhamnose-mannose-abequose-acetyl [periplasm]. O-antigen unit (O5) translocase, no gene assigned.
- Undecaprenyl diphosphate galactose-rhamnose-mannose-abequose-acetyl [periplasm] => Undecaprenyl diphosphate galactose-rhamnose-mannose-abequose-acetyl [extracellular space]. O-antigen unit (O5) translocase, no gene assigned.
- Phthiocerol dimycocerosate A (Mtb) [cytosol] => Phthiocerol dimycocerosate A (Mtb) [extracellular space]. Pdima translocase, no gene assigned.
- ATP [cytosol] + H2O [cytosol] + Phosphate [extracellular space] => ADP [cytosol] + H+ [cytosol] + 2 Phosphate [cytosol]. Phosphate transport via ABC system (EC 3.6.3.27), encoded by pstB.
- 3 Sodium [extracellular space] + Phosphate [extracellular space] => 3 Sodium [cytosol] + Phosphate [cytosol]. Phosphate transport in/out via three Na+ symporter, encoded by RUA4292_RS03770.
- ATP [cytosol] + H2O [cytosol] + L-Proline [extracellular space] => ADP [cytosol] + H+ [cytosol] + Phosphate [cytosol] + L-Proline [cytosol]. L-proline transport via ABC system, encoded by RUA4292_RS21160 and RUA4292_RS06825 and RUA4292_RS21150.
- ATP [cytosol] + H2O [cytosol] + Putrescine [extracellular space] => ADP [cytosol] + H+ [cytosol] + Phosphate [cytosol] + Putrescine [cytosol]. Putrescine transport via ABC system (EC 3.6.3.31), encoded by (RUA4292_RS02405 and RUA4292_RS22975 and RUA4292_RS22980 and RUA4292_RS22985) or (RUA4292_RS05230 and RUA4292_RS05570 and RUA4292_RS05575 and RUA4292_RS05580) or (RUA4292_RS05570 and RUA4292_RS05585 and RUA4292_RS14620 and RUA4292_RS16590).
- Putrescine [cytosol] + Agmatine [periplasm] <=> Agmatine [cytosol] + Putrescine [periplasm]. Agmatine/putrescine antiporter (periplasm), no gene assigned.
- ATP [cytosol] + H2O [cytosol] + D-Ribose [extracellular space] => ADP [cytosol] + H+ [cytosol] + Phosphate [cytosol] + D-Ribose [cytosol]. D-ribose transport via ABC system (EC 3.6.3.17), encoded by (RUA4292_RS02265 and ugpC and RUA4292_RS09885) or (RUA4292_RS03330 and RUA4292_RS03335 and RUA4292_RS03340).
- N Ribosylnicotinamide C11H15N2O5 [extracellular space] => N Ribosylnicotinamide C11H15N2O5 [periplasm]. Nicotinamide riboside transport into periplasm, no gene assigned.
- N Ribosylnicotinamide C11H15N2O5 [periplasm] => N Ribosylnicotinamide C11H15N2O5 [cytosol]. Nicotinamide riboside transport, no gene assigned.
- H+ [extracellular space] + Sulfate [extracellular space] => H+ [cytosol] + Sulfate [cytosol]. Sulfate transport in via proton symport, encoded by RUA4292_RS03615 or RUA4292_RS07050 or RUA4292_RS21920.
- ATP [cytosol] + H2O [cytosol] + Spermidine [extracellular space] => ADP [cytosol] + H+ [cytosol] + Phosphate [cytosol] + Spermidine [cytosol]. Spermidine transport via ABC system (EC 3.6.3.31), encoded by (RUA4292_RS05230 and RUA4292_RS05570 and RUA4292_RS05575 and RUA4292_RS05580) or (RUA4292_RS05570 and RUA4292_RS05585 and RUA4292_RS14620 and RUA4292_RS16590).
- Sulfur [extracellular space] <=> Sulfur [cytosol]. Sulfur diffusion, spontaneous (no gene).
- ATP [cytosol] + H2O [cytosol] + Sucrose [periplasm] => ADP [cytosol] + H+ [cytosol] + Phosphate [cytosol] + Sucrose [cytosol]. Sucrose ABC transporter (periplasm), encoded by RUA4292_RS05155 and RUA4292_RS05245 and RUA4292_RS05250 and RUA4292_RS05255.
- ATP [cytosol] + H2O [cytosol] + Sulfate [extracellular space] => ADP [cytosol] + H+ [cytosol] + Phosphate [cytosol] + Sulfate [cytosol]. Sulfate transport via ABC system (EC 3.6.3.25), encoded by RUA4292_RS03615.
- ATP [cytosol] + H2O [cytosol] + Thiamin [extracellular space] => ADP [cytosol] + H+ [cytosol] + Phosphate [cytosol] + Thiamin [cytosol]. Thiamine transport via ABC system, encoded by RUA4292_RS05510 and RUA4292_RS05515 and thiB.
- ATP [cytosol] + H2O [cytosol] + Trehalose [extracellular space] => ADP [cytosol] + H+ [cytosol] + Phosphate [cytosol] + Trehalose [cytosol]. Trehalose  transport via ABC system, encoded by RUA4292_RS02265 and ugpC and RUA4292_RS09885.
- Phosphoenolpyruvate [cytosol] + Trehalose [extracellular space] => Pyruvate [cytosol] + Alpha,alpha'-Trehalose 6-phosphate [cytosol]. Trehalose transport via PEP:Pyr PTS (EC 2.7.1.69), no gene assigned.
- ATP [cytosol] + H2O [cytosol] + Thiosulfate [extracellular space] => ADP [cytosol] + H+ [cytosol] + Phosphate [cytosol] + Thiosulfate [cytosol]. Thiosulfate transport via ABC system (EC 3.6.3.25), encoded by RUA4292_RS03615.
- H+ [periplasm] + Tetradecanoate (n-C14:0) [periplasm] => H+ [cytosol] + Tetradecanoate (n-C14:0) [cytosol]. Tetradecanoate transport via proton symport, encoded by WP_082637154.1.
- ATP [cytosol] + H2O [cytosol] + L-Valine [extracellular space] => ADP [cytosol] + H+ [cytosol] + Phosphate [cytosol] + L-Valine [cytosol]. L-valine transport via ABC system, encoded by RUA4292_RS05790 and RUA4292_RS05800 and RUA4292_RS05805 and WP_058271356.1 and RUA4292_RS13095.
- H+ [extracellular space] + Xanthine [extracellular space] => H+ [cytosol] + Xanthine [cytosol]. Xanthine transport in via proton symport, encoded by RUA4292_RS18880.
- ATP [cytosol] + H2O [cytosol] + D-Xylose [extracellular space] => ADP [cytosol] + H+ [cytosol] + Phosphate [cytosol] + D-Xylose [cytosol]. D-xylose transport via ABC system, encoded by (RUA4292_RS02265 and ugpC and RUA4292_RS09885) or (RUA4292_RS02330 and xylF and RUA4292_RS15955) or (RUA4292_RS03305 and RUA4292_RS03340 and RUA4292_RS15955) or (RUA4292_RS01850 and RUA4292_RS01845 and RUA4292_RS21395 and RUA4292_RS21400 and RUA4292_RS21405).

Subsystem: Transport